NEU4: predicted functional interactions
Reactome functional interaction network. Organism: Homo sapiens.

- NEU4 has a predicted functional interaction (classifier score) with NEU1 (0.93), NEU2 (0.94), NEU3 (0.94).